L-leucine biosynthesis in Candidatus Tachikawaea gelatinosa

Class: Amino-acid biosynthesis. Proteins placed by automatic annotation (unreviewed entries).

Sub-pathway: L-leucine from 3-methyl-2-oxobutanoate
Step 1 of 4: 2-isopropylmalate synthase (EC 2.3.3.13). Genes: leuA (TGUWTKB_2260, A0A090ARP1)
  3-methyl-2-oxobutanoate + acetyl-CoA + H2O = (2S)-2-isopropylmalate + CoA + H(+) [RHEA:21524]
Step 2 of 4: 3-isopropylmalate dehydratase (EC 4.2.1.33). Genes: leuD (TGUWTKB_2290, A0A090AJ59), leuC (TGUWTKB_2280, A0A090AQ51)
  (2R,3S)-3-isopropylmalate = (2S)-2-isopropylmalate [RHEA:32287]
Step 3 of 4: 3-isopropylmalate dehydrogenase (EC 1.1.1.85). Genes: leuB (TGUWTKB_2270, A0A090BWE6)
  (2R,3S)-3-isopropylmalate + NAD(+) = 4-methyl-2-oxopentanoate + CO2 + NADH [RHEA:32271]
